IMP biosynthesis via de novo pathway in Marinobacterium halophilum

Class: Purine metabolism. Proteins placed by automatic annotation (unreviewed entries).

Sub-pathway: IMP from 5-formamido-1-(5-phospho-D-ribosyl)imidazole-4-carboxamide
Step 1 of 1: IMP cyclohydrolase (EC 3.5.4.10); phosphoribosylaminoimidazolecarboxamide formyltransferase (EC 2.1.2.3). Genes: purH (CLV44_104137, A0A2P8F1F2)
  IMP + H2O = 5-formamido-1-(5-phospho-D-ribosyl)imidazole-4-carboxamide [RHEA:18445]
  (6R)-10-formyltetrahydrofolate + 5-amino-1-(5-phospho-beta-D-ribosyl)imidazole-4-carboxamide = 5-formamido-1-(5-phospho-D-ribosyl)imidazole-4-carboxamide + (6S)-5,6,7,8-tetrahydrofolate [RHEA:22192]

Sub-pathway: N(1)-(5-phospho-D-ribosyl)glycinamide from 5-phospho-alpha-D-ribose 1-diphosphate
Step 1 of 2: amidophosphoribosyltransferase (EC 2.4.2.14). Genes: purF (CLV44_10682, A0A2P8EZN0)
  5-phospho-beta-D-ribosylamine + L-glutamate + diphosphate = 5-phospho-alpha-D-ribose 1-diphosphate + L-glutamine + H2O [RHEA:14905]
Step 2 of 2: phosphoribosylamine--glycine ligase (EC 6.3.4.13). Genes: purD (CLV44_104138, A0A2P8F1D9)
  5-phospho-beta-D-ribosylamine + glycine + ATP = N(1)-(5-phospho-beta-D-ribosyl)glycinamide + ADP + phosphate + H(+) [RHEA:17453]

Sub-pathway: N(2)-formyl-N(1)-(5-phospho-D-ribosyl)glycinamide from N(1)-(5-phospho-D-ribosyl)glycinamide (10-formyl THF route)
Step 1 of 1: phosphoribosylglycinamide formyltransferase 1 (EC 2.1.2.2). Genes: purN (CLV44_101262, A0A2P8F582)
  N(1)-(5-phospho-beta-D-ribosyl)glycinamide + (6R)-10-formyltetrahydrofolate = N(2)-formyl-N(1)-(5-phospho-beta-D-ribosyl)glycinamide + (6S)-5,6,7,8-tetrahydrofolate + H(+) [RHEA:15053]

Sub-pathway: N(2)-formyl-N(1)-(5-phospho-D-ribosyl)glycinamide from N(1)-(5-phospho-D-ribosyl)glycinamide (formate route)
Step 1 of 1: phosphoribosylglycinamide formyltransferase 2 (EC 6.3.1.21). Genes: purT (CLV44_101197, A0A2P8F507)
  N(1)-(5-phospho-beta-D-ribosyl)glycinamide + formate + ATP = N(2)-formyl-N(1)-(5-phospho-beta-D-ribosyl)glycinamide + ADP + phosphate + H(+) [RHEA:24829]

Sub-pathway: 5-amino-1-(5-phospho-D-ribosyl)imidazole from N(2)-formyl-N(1)-(5-phospho-D-ribosyl)glycinamide
Step 1 of 2: phosphoribosylformylglycinamidine synthase (EC 6.3.5.3). Genes: purL (CLV44_10455, A0A2P8F151)
  N(2)-formyl-N(1)-(5-phospho-beta-D-ribosyl)glycinamide + L-glutamine + ATP + H2O = 2-formamido-N(1)-(5-O-phospho-beta-D-ribosyl)acetamidine + L-glutamate + ADP + phosphate + H(+) [RHEA:17129]
Step 2 of 2: phosphoribosylformylglycinamidine cyclo-ligase (EC 6.3.3.1). Genes: purM (CLV44_101263, A0A2P8F571)
  2-formamido-N(1)-(5-O-phospho-beta-D-ribosyl)acetamidine + ATP = 5-amino-1-(5-phospho-beta-D-ribosyl)imidazole + ADP + phosphate + H(+) [RHEA:23032]

Sub-pathway: 5-amino-1-(5-phospho-D-ribosyl)imidazole-4-carboxylate from 5-amino-1-(5-phospho-D-ribosyl)imidazole (N5-CAIR route)
Step 1 of 2: 5-(carboxyamino)imidazole ribonucleotide synthase (EC 6.3.4.18). Genes: purK (CLV44_11161, A0A2P8EW13)
  5-amino-1-(5-phospho-beta-D-ribosyl)imidazole + hydrogencarbonate + ATP = 5-carboxyamino-1-(5-phospho-D-ribosyl)imidazole + ADP + phosphate + 2 H(+) [RHEA:19317]
Step 2 of 2: 5-(carboxyamino)imidazole ribonucleotide mutase (EC 5.4.99.18). Genes: purE (CLV44_11162, A0A2P8EW18)
  5-carboxyamino-1-(5-phospho-D-ribosyl)imidazole + H(+) = 5-amino-1-(5-phospho-D-ribosyl)imidazole-4-carboxylate [RHEA:13193]

Sub-pathway: 5-amino-1-(5-phospho-D-ribosyl)imidazole-4-carboxamide from 5-amino-1-(5-phospho-D-ribosyl)imidazole-4-carboxylate
Step 1 of 2: phosphoribosylaminoimidazolesuccinocarboxamide synthase (EC 6.3.2.6). Genes: purC (CLV44_12356, A0A2P8EQM4)
  5-amino-1-(5-phospho-D-ribosyl)imidazole-4-carboxylate + L-aspartate + ATP = (2S)-2-[5-amino-1-(5-phospho-beta-D-ribosyl)imidazole-4-carboxamido]succinate + ADP + phosphate + 2 H(+) [RHEA:22628]
Step 2 of 2: adenylosuccinate lyase (EC 4.3.2.2). Genes: CLV44_11419 (A0A2P8EUA7)
  N(6)-(1,2-dicarboxyethyl)-AMP = fumarate + AMP [RHEA:16853]
  (2S)-2-[5-amino-1-(5-phospho-beta-D-ribosyl)imidazole-4-carboxamido]succinate = 5-amino-1-(5-phospho-beta-D-ribosyl)imidazole-4-carboxamide + fumarate [RHEA:23920]

Sub-pathway: formate from 10-formyl-5,6,7,8-tetrahydrofolate
Step 1 of 1: formyltetrahydrofolate deformylase (EC 3.5.1.10). Genes: purU (CLV44_107125, A0A2P8EYX4)
  (6R)-10-formyltetrahydrofolate + H2O = (6S)-5,6,7,8-tetrahydrofolate + formate + H(+) [RHEA:19833]
